TCA cycle in Solibacillus silvestris StLB046

Genome GCF_000271325.1 (Bacilli); 13 of 16 orthologous groups present.

- GltA, Citrate synthase (COG0372; EC 2.3.3.16): SSIL_RS06445 (WP_008407756.1, 371 aa)
  oxaloacetate + acetyl-CoA + H2O = citrate + CoA + H(+)
- AcnA, Aconitase A (COG1048; EC 4.2.1.3): SSIL_RS11610 (WP_008407118.1, 898 aa)
  citrate = D-threo-isocitrate
- Icd, Isocitrate dehydrogenase (COG0538; EC 1.1.1.42): SSIL_RS06450 (WP_008407755.1, 420 aa)
  D-threo-isocitrate + NADP(+) = 2-oxoglutarate + CO2 + NADPH
- LeuB, Isocitrate dehydrogenase (COG0473; EC 1.1.1.42): SSIL_RS10740 (WP_008403675.1, 366 aa)
  D-threo-isocitrate + NADP(+) = 2-oxoglutarate + CO2 + NADPH
- SucA, 2-oxoglutarate dehydrogenase complex, dehydrogenase (E1) component (COG0567; EC 1.2.4.2): SSIL_RS11045 (WP_014823825.1, 935 aa)
  N(6)-[(R)-lipoyl]-L-lysyl-[protein] + 2-oxoglutarate + H(+) = N(6)-[(R)-S(8)-succinyldihydrolipoyl]-L-lysyl-[protein] + CO2
- SucD, Succinyl-CoA synthetase, alpha subunit (COG0074; EC 6.2.1.5): SSIL_RS15585 (WP_008403301.1, 300 aa)
  succinate + ATP + CoA = succinyl-CoA + ADP + phosphate
- SucC, Succinyl-CoA synthetase, beta subunit (COG0045; EC 6.2.1.5): SSIL_RS15590 (WP_008403302.1, 393 aa)
  succinate + ATP + CoA = succinyl-CoA + ADP + phosphate
- SdhA, Succinate dehydrogenase, flavoprotein subunit (COG1053; EC 1.3.5.1): SSIL_RS04935 (WP_008405289.1, 493 aa), SSIL_RS06825 (WP_008405037.1, 581 aa), SSIL_RS19085 (WP_014824961.1, 472 aa), SSIL_RS19145 (WP_014824972.1, 494 aa)
  a quinone + succinate = fumarate + a quinol
- SdhB/FrdB, Succinate dehydrogenase, Fe-S protein subunit (COG0479; EC 1.3.5.1): SSIL_RS06830 (WP_008405039.1, 258 aa)
  a quinone + succinate = fumarate + a quinol
- TtdA, Fumarate hydratase class I, N-terminal domain (COG1951; EC 4.2.1.2): SSIL_RS03425 (WP_014822702.1, 512 aa)
  (S)-malate = fumarate + H2O
- FumA, Fumarate hydratase class I, C-terminal domain (COG1838; EC 4.2.1.2): SSIL_RS03425 (WP_014822702.1, 512 aa)
  (S)-malate = fumarate + H2O
- FumC, Fumarase hydratase, class II (COG0114; EC 4.2.1.2): SSIL_RS18890 (WP_014824926.1, 463 aa)
  (S)-malate = fumarate + H2O
- Mdh, Malate dehydrogenase (COG0039; EC 1.1.1.37): SSIL_RS06455 (WP_014823121.1, 312 aa)
  (S)-malate + NAD(+) = oxaloacetate + NADH + H(+)
Not found in this genome: AcnB (COG1049), IcdM (COG2838), AllD (COG2055)
